# Folate transport and metabolism - Coprococcus sp. ART55/1
KEGG pathway coo04981
Organism: Coprococcus sp. ART55/1 (Prokaryotes > Bacteria > Clostridia > Coprococcus)
The steps and any description are KEGG's general ones. This genome's genes are matched to them by orthology.
Class: Organismal Systems > Digestive system

## Genes
CCU_26320: 5,10-methenyltetrahydrofolate synthetase [K01934; EC 6.3.3.2]
CCU_27850: Dihydrofolate reductase [K00287; EC 1.5.1.3]
CCU_12840: serine hydroxymethyltransferase [K00600; EC 2.1.2.1]
CCU_27860: thymidylate synthase [K00560; EC 2.1.1.45]
CCU_26970: methionine synthase (B12-dependent) [K00548; EC 2.1.1.13]
